One subsystem of Gut microbiome atlas model msp_0751, a genome-scale metabolic model of unclassified Christensenellaceae-Catabacteriaceae (metagenomic species pangenome msp_0751): 33 reactions.
The model file names no subsystems; reactions are grouped by the subsystem or pathway that their identifiers have in BiGG, VMH, KEGG or MetaCyc, so a group may be only a fragment of its pathway.

1. Cytidine-5'-monophosphate phosphohydrolase, EC 3.1.3.5, 3.1.3.5
   H2O + CMP -> Phosphate + H+ + Cytidine  (cytosol)

2. ATP:cytidine 5'-phosphotransferase, EC 2.7.1.48
   ATP + Cytidine -> ADP + CMP  (cytosol)

3. UTP:cytidine 5'-phosphotransferase, EC 2.7.1.48
   UTP + Cytidine -> UDP + CMP  (cytosol)

4. GTP:cytidine 5'-phosphotransferase, EC 2.7.1.48
   GTP + Cytidine -> GDP + CMP  (cytosol)

5. ITP:cytidine 5'-phosphotransferase, EC 2.7.1.48
   ITP + Cytidine -> CMP + IDP  (cytosol)

6. Cytidine aminohydrolase, EC 3.5.4.5
   H2O + H+ + Cytidine -> NH3 + Uridine  (cytosol)

7. ATP:uridine 5'-phosphotransferase, EC 2.7.1.48
   ATP + Uridine -> ADP + UMP  (cytosol)

8. ATP:nucleoside-phosphate phosphotransferase, EC 2.7.4.4, 2.7.4.14, 2.7.4.22, 2.7.4.-
   ATP + UMP <-> ADP + UDP  (cytosol)

9. Uridine 5'-monophosphate phosphohydrolase, EC 3.1.3.5, 3.1.3.5
   H2O + UMP -> Phosphate + H+ + Uridine  (cytosol)

10. UTP:uridine 5'-phosphotransferase, EC 2.7.1.48
   UTP + Uridine -> UDP + UMP  (cytosol)

11. GTP:uridine 5'-phosphotransferase, EC 2.7.1.48
   GTP + Uridine -> GDP + UMP  (cytosol)

12. ITP:uridine 5'-phosphotransferase, EC 2.7.1.48
   ITP + Uridine -> IDP + UMP  (cytosol)

13. Uridine:orthophosphate ribosyltransferase, EC 2.4.2.2, 2.4.2.3
   Phosphate + H+ + Uridine <-> Uracil + Ribose 1-phosphate  (cytosol)

14. Uracil hydro-lyase (adding D-ribose 5-phosphate), EC 4.2.1.70
   Uracil + ribose-5-phosphate -> H2O + Pseudouridine 5'-phosphate  (cytosol)

15. deoxyuridine:orthophosphate 2-deoxy-D-ribosyltransferase, EC 2.4.2.1, 2.4.2.4, 2.4.2.23, 2.4.2.2
   Phosphate + H+ + Deoxyuridine <-> Uracil + deoxyribose-1-phosphate  (cytosol)

16. Thymidine:orthophosphate deoxyribosyltransferase, EC 2.4.2.4
   Phosphate + H+ + Thymidine <-> Thymine + deoxyribose-1-phosphate  (cytosol)

17. Cytidine:orthophosphate alpha-D-ribosyltransferase, EC 2.4.2.2
   Phosphate + H+ + Cytidine <-> Cytosine + Ribose 1-phosphate  (cytosol)

18. dGTP:uridine 5'-phosphotransferase, EC 2.7.1.48
   dGTP + Uridine -> UMP + dGDP  (cytosol)

19. dUTP:uridine 5'-phosphotransferase, EC 2.7.1.48
   Uridine + dUTP -> UMP + dUDP  (cytosol)

20. dGTP:cytidine 5'-phosphotransferase, EC 2.7.1.48
   dGTP + Cytidine -> CMP + dGDP  (cytosol)

21. dUTP:cytidine 5'-phosphotransferase, EC 2.7.1.48
   dUTP + Cytidine -> CMP + dUDP  (cytosol)

22. ATP:CMP phosphotransferase, EC 2.7.4.14
   ATP + CMP <-> ADP + CDP  (cytosol)

23. UTP:ammonia ligase(ADP-forming), EC 6.3.4.2
   ATP + NH3 + UTP <-> ADP + Phosphate + CTP + 2 H+  (cytosol)

24. UTP:ammonia ligase(ADP-forming), EC 6.3.4.2
   H2O + ATP + L-Glutamine + UTP -> ADP + Phosphate + L-Glutamate + CTP + 2 H+  (cytosol)

25. ATP:dTMP phosphotransferase, EC 2.7.4.12, 2.7.4.9
   ATP + dTMP <-> ADP + dTDP  (cytosol)

26. Deoxycytidine aminohydrolase, EC 3.5.4.14, 3.5.4.5
   H2O + H+ + Deoxycytidine -> NH3 + Deoxyuridine  (cytosol)

27. ATP:deoxyuridine 5'-phosphotransferase, EC 2.7.1.21
   ATP + Deoxyuridine -> ADP + dUMP  (cytosol)

28. 5'-nucleotidase (dUMP), EC 3.1.3.5, 3.1.3.5
   H2O + dUMP -> Phosphate + H+ + Deoxyuridine  (cytosol)

29. 2',3'-Cyclic UMP 3'-nucleotidohydrolase, EC 3.1.4.16
   H2O + 2',3'-Cyclic UMP -> 3'-UMP  (cytosol)

30. Uridine 3'-monophosphate phosphohydrolase, EC 3.1.3.6
   H2O + 3'-UMP -> Phosphate + H+ + Uridine  (cytosol)

31. 2',3'-Cyclic CMP 3'-nucleotidohydrolase, EC 3.1.4.16
   H2O + 2',3'-Cyclic CMP -> 3'-CMP  (cytosol)

32. Cytidine 3'-phosphate phosphohydrolase, EC 3.1.3.6
   H2O + 3'-CMP -> Phosphate + H+ + Cytidine  (cytosol)

33. Ribonucleotide reductase: UTP, EC 1.17.4.2
   UTP + trdrd -> H2O + dUTP + trdox  (cytosol)

Subsystem: Pyrimidine metabolism